Organism: Microvirga flocculans. Proteins placed by automatic annotation (unreviewed entries).

Sub-pathway: IMP from 5-formamido-1-(5-phospho-D-ribosyl)imidazole-4-carboxamide
Step 1 of 1: IMP cyclohydrolase (EC 3.5.4.10); phosphoribosylaminoimidazolecarboxamide formyltransferase (EC 2.1.2.3). Genes: purH (GGR34_002947, A0A7W6IGX9)
  IMP + H2O = 5-formamido-1-(5-phospho-D-ribosyl)imidazole-4-carboxamide [RHEA:18445]
  (6R)-10-formyltetrahydrofolate + 5-amino-1-(5-phospho-beta-D-ribosyl)imidazole-4-carboxamide = 5-formamido-1-(5-phospho-D-ribosyl)imidazole-4-carboxamide + (6S)-5,6,7,8-tetrahydrofolate [RHEA:22192]

Sub-pathway: N(1)-(5-phospho-D-ribosyl)glycinamide from 5-phospho-alpha-D-ribose 1-diphosphate
Step 1 of 2: amidophosphoribosyltransferase (EC 2.4.2.14). Genes: purF (GGR34_002592, A0A7W6N879)
  5-phospho-beta-D-ribosylamine + L-glutamate + diphosphate = 5-phospho-alpha-D-ribose 1-diphosphate + L-glutamine + H2O [RHEA:14905]
Step 2 of 2: phosphoribosylamine--glycine ligase (EC 6.3.4.13). Genes: purD (GGR34_001731, A0A7W6N821)
  5-phospho-beta-D-ribosylamine + glycine + ATP = N(1)-(5-phospho-beta-D-ribosyl)glycinamide + ADP + phosphate + H(+) [RHEA:17453]

Sub-pathway: N(2)-formyl-N(1)-(5-phospho-D-ribosyl)glycinamide from N(1)-(5-phospho-D-ribosyl)glycinamide (10-formyl THF route)
Step 1 of 1: phosphoribosylglycinamide formyltransferase 1 (EC 2.1.2.2). Genes: purN (GGR34_001244, A0A7W6N7F0)
  N(1)-(5-phospho-beta-D-ribosyl)glycinamide + (6R)-10-formyltetrahydrofolate = N(2)-formyl-N(1)-(5-phospho-beta-D-ribosyl)glycinamide + (6S)-5,6,7,8-tetrahydrofolate + H(+) [RHEA:15053]

Sub-pathway: N(2)-formyl-N(1)-(5-phospho-D-ribosyl)glycinamide from N(1)-(5-phospho-D-ribosyl)glycinamide (formate route)
Step 1 of 1: phosphoribosylglycinamide formyltransferase 2 (EC 6.3.1.21). Genes: purT (GGR34_003201, A0A7W6IHE8)
  N(1)-(5-phospho-beta-D-ribosyl)glycinamide + formate + ATP = N(2)-formyl-N(1)-(5-phospho-beta-D-ribosyl)glycinamide + ADP + phosphate + H(+) [RHEA:24829]

Sub-pathway: 5-amino-1-(5-phospho-D-ribosyl)imidazole from N(2)-formyl-N(1)-(5-phospho-D-ribosyl)glycinamide
Step 1 of 2: phosphoribosylformylglycinamidine synthase (EC 6.3.5.3). Genes: purL (GGR34_000011, A0A7W6IBG0), purS (GGR34_000009, A0A7W6ICD0)
  N(2)-formyl-N(1)-(5-phospho-beta-D-ribosyl)glycinamide + L-glutamine + ATP + H2O = 2-formamido-N(1)-(5-O-phospho-beta-D-ribosyl)acetamidine + L-glutamate + ADP + phosphate + H(+) [RHEA:17129]
Step 1 of 2: phosphoribosylformylglycinamidine synthase (EC 6.3.5.3); glutaminase (EC 3.5.1.2). Genes: purQ (GGR34_000010, A0A7W6IC17)
  N(2)-formyl-N(1)-(5-phospho-beta-D-ribosyl)glycinamide + L-glutamine + ATP + H2O = 2-formamido-N(1)-(5-O-phospho-beta-D-ribosyl)acetamidine + L-glutamate + ADP + phosphate + H(+) [RHEA:17129]
  L-glutamine + H2O = L-glutamate + NH4(+) [RHEA:15889]
Step 2 of 2: phosphoribosylformylglycinamidine cyclo-ligase (EC 6.3.3.1). Genes: purM (GGR34_001245, A0A7W6N7Q3)
  2-formamido-N(1)-(5-O-phospho-beta-D-ribosyl)acetamidine + ATP = 5-amino-1-(5-phospho-beta-D-ribosyl)imidazole + ADP + phosphate + H(+) [RHEA:23032]

Sub-pathway: 5-amino-1-(5-phospho-D-ribosyl)imidazole-4-carboxylate from 5-amino-1-(5-phospho-D-ribosyl)imidazole (N5-CAIR route)
Step 1 of 2: 5-(carboxyamino)imidazole ribonucleotide synthase (EC 6.3.4.18). Genes: purK (GGR34_002765, A0A7W6N8V2)
  5-amino-1-(5-phospho-beta-D-ribosyl)imidazole + hydrogencarbonate + ATP = 5-carboxyamino-1-(5-phospho-D-ribosyl)imidazole + ADP + phosphate + 2 H(+) [RHEA:19317]
Step 2 of 2: 5-(carboxyamino)imidazole ribonucleotide mutase (EC 5.4.99.18). Genes: purE (GGR34_002766, A0A7W6N949)
  5-carboxyamino-1-(5-phospho-D-ribosyl)imidazole + H(+) = 5-amino-1-(5-phospho-D-ribosyl)imidazole-4-carboxylate [RHEA:13193]

Sub-pathway: 5-amino-1-(5-phospho-D-ribosyl)imidazole-4-carboxamide from 5-amino-1-(5-phospho-D-ribosyl)imidazole-4-carboxylate
Step 1 of 2: phosphoribosylaminoimidazolesuccinocarboxamide synthase (EC 6.3.2.6). Genes: purC (GGR34_000007, A0A7W6IBF6), purC (GGR34_001074, A0A7W6IDE0)
  5-amino-1-(5-phospho-D-ribosyl)imidazole-4-carboxylate + L-aspartate + ATP = (2S)-2-[5-amino-1-(5-phospho-beta-D-ribosyl)imidazole-4-carboxamido]succinate + ADP + phosphate + 2 H(+) [RHEA:22628]
Step 2 of 2: adenylosuccinate lyase (EC 4.3.2.2). Genes: GGR34_001434 (A0A7W6IE34)
  (2S)-2-[5-amino-1-(5-phospho-beta-D-ribosyl)imidazole-4-carboxamido]succinate = 5-amino-1-(5-phospho-beta-D-ribosyl)imidazole-4-carboxamide + fumarate [RHEA:23920]
  N(6)-(1,2-dicarboxyethyl)-AMP = fumarate + AMP [RHEA:16853]

Sub-pathway: formate from 10-formyl-5,6,7,8-tetrahydrofolate
Step 1 of 1: formyltetrahydrofolate deformylase (EC 3.5.1.10). Genes: purU (GGR34_002818, A0A7W6IHT3)
  (6R)-10-formyltetrahydrofolate + H2O = (6S)-5,6,7,8-tetrahydrofolate + formate + H(+) [RHEA:19833]

Pathway: IMP biosynthesis via de novo pathway (purine metabolism) in Microvirga flocculans.
